Pathway: Vancomycin resistance - Bifidobacterium fermentum
KEGG pathway bfk01502
Organism: Bifidobacterium fermentum (Prokaryotes > Bacteria > Actinomycetota > Bifidobacterium)
Projected from a reference pathway through KEGG orthologs, so not all of it need apply to this organism.
Class: Human Diseases > Drug resistance: antimicrobial

Genes:
* QN062_05110: D-alanine--D-alanine ligase family protein [K01921; EC 6.3.2.4]
* QN062_06440: D-alanine--D-alanine ligase [K01921; EC 6.3.2.4]
* alr (QN062_09635): (GenBank) alanine racemase [K01775; EC 5.1.1.1]
* murF (QN062_00285): (GenBank) UDP-N-acetylmuramoyl-tripeptide--D-alanyl-D-alanine ligase [K01929; EC 6.3.2.10]
* mraY (QN062_00290): (GenBank) phospho-N-acetylmuramoyl-pentapeptide-transferase [K01000; EC 2.7.8.13]
* murG (QN062_00305): (GenBank) undecaprenyldiphospho-muramoylpentapeptide beta-N-acetylglucosaminyltransferase [K02563; EC 2.4.1.227]
